Selenocompound metabolism - Veillonella nakazawae
KEGG pathway vnk00450
Organism: Veillonella nakazawae (Prokaryotes > Bacteria > other Bacillota > Veillonella)
Genes are placed on KEGG's reference pathway by orthology. The organism may not use every step.
Only part of this genome's gene assignments is listed here.
Class: Metabolism > Metabolism of other amino acids

## Reactions
  L-Selenocysteine => L-Alanine + Hydrogen selenide. L-Selenocysteine + Reduced acceptor <=> Hydrogen selenide + L-Alanine + Acceptor (R03599, EC 4.4.1.16). Catalysed by cysteine desulfurase / selenocysteine lyase: VEIT17_08060.
  Hydrogen selenide => Selenophosphoric acid. ATP + Hydrogen selenide + H2O <=> AMP + Selenophosphoric acid + Orthophosphate (R03595, EC 2.7.9.3). Catalysed by selenide, water dikinase: selD (VEIT17_03140).
  L-Selenocysteine => L-Selenocystathionine. O-Phosphorylhomoserine + L-Selenocysteine <=> L-Selenocystathionine + Orthophosphate (R04944, EC 2.5.1.48). Catalysed by cystathionine gamma-synthase: VEIT17_02560.
  L-Selenocystathionine => Selenohomocysteine. L-Selenocystathionine + H2O <=> Selenohomocysteine + Ammonia + Pyruvate (R04941, EC 4.4.1.13). Catalysed by cysteine-S-conjugate beta-lyase: VEIT17_02570, VEIT17_17840.
  Selenohomocysteine => L-Selenomethionine. Selenohomocysteine + 5-Methyltetrahydropteroyltri-L-glutamate <=> L-Selenomethionine + Tetrahydropteroyltri-L-glutamate (R09365, EC 2.1.1.13). Catalysed by 5-methyltetrahydrofolate--homocysteine methyltransferase: metH (VEIT17_19130).
  L-Selenomethionine => Selenomethionyl-tRNA(Met). ATP + L-Selenomethionine + tRNA(Met) <=> AMP + Diphosphate + Selenomethionyl-tRNA(Met) (R04773, EC 6.1.1.10). Catalysed by methionyl-tRNA synthetase: metG (VEIT17_12030).
  L-Selenocysteine => L-Selenocystathionine. O-Succinyl-L-homoserine + L-Selenocysteine <=> L-Selenocystathionine + Succinate (R04946, EC 2.5.1.48). Catalysed by cystathionine gamma-synthase: VEIT17_02560.
  Selenate => Selenite. Selenite + H2O + Ferricytochrome c <=> Selenate + Ferrocytochrome c (R07229, EC 1.97.1.9). Catalysed by putative selenate reductase: VEIT17_05510.
